Organism: Petunia axillaris
Source: MapMan bin assignment (PLAZA 5.0)

Genes assigned to this bin (1):
- Peaxi162Scf00235g00521

MapMan bin: Coenzyme metabolism > molybdenum cofactor biosynthesis > molybdopterin biosynthesis > sulphurylase (CNX5)
Identifier: 7.1.2.1
Parent bin: Coenzyme metabolism > molybdenum cofactor biosynthesis > molybdopterin biosynthesis
